Organism: Micromonospora arida. Proteins placed by automatic annotation (unreviewed entries).

Member: anhydro-N-acetylmuramic acid kinase (EC 2.7.1.170). Genes: anmK (DLJ58_28370, A0A3N9WTR2)
  1,6-anhydro-N-acetyl-beta-muramate + ATP + H2O = N-acetyl-D-muramate 6-phosphate + ADP + H(+) [RHEA:24952]

Pathway: 1,6-anhydro-N-acetylmuramate degradation (amino-sugar metabolism) in Micromonospora arida.
